Organism: Sodalis praecaptivus. Proteins placed by automatic annotation (unreviewed entries).

Sub-pathway: sulfite from sulfate
Step 1 of 3: sulfate adenylyltransferase (EC 2.7.7.4). Genes: cysN (Sant_3252, W0HWT9), cysD (Sant_3253, W0I195)
  sulfate + ATP + H(+) = adenosine 5'-phosphosulfate + diphosphate [RHEA:18133]
Step 2 of 3: adenylyl-sulfate kinase (EC 2.7.1.25). Genes: cysC (Sant_3251, W0I1B8)
  adenosine 5'-phosphosulfate + ATP = 3'-phosphoadenylyl sulfate + ADP + H(+) [RHEA:24152]
Step 3 of 3: phosphoadenylyl-sulfate reductase (thioredoxin) (EC 1.8.4.8). Genes: cysH (Sant_3256, W0I1C3)
  [thioredoxin]-disulfide + sulfite + adenosine 3',5'-bisphosphate + 2 H(+) = [thioredoxin]-dithiol + 3'-phosphoadenylyl sulfate [RHEA:11724]

Sub-pathway: hydrogen sulfide from sulfite (NADPH route)
Step 1 of 1: assimilatory sulfite reductase (NADPH) (EC 1.8.1.2). Genes: cysI (Sant_3257, W0HWU5), cysJ (Sant_3258, W0I1A0)
  hydrogen sulfide + 3 NADP(+) + 3 H2O = sulfite + 3 NADPH + 4 H(+) [RHEA:13801]

Pathway: hydrogen sulfide biosynthesis (sulfur metabolism) in Sodalis praecaptivus.
